Organism: Vigna radiata
Source: PlantRegMap
Method: promoter motif matches that lie in conserved elements or pass the FunTFBS conservation filter

Targets with a functional binding site (FunTFBS) (50):
Vradi10g01770, Vradi01g10540, Vradi0083s00060, Vradi0023s00890, Vradi0122s00220, Vradi11g07310, Vradi0223s00300, Vradi01g14190, Vradi0160s00030, Vradi08g21240, Vradi06g10100, Vradi0275s00140, Vradi02g10710, Vradi0348s00020, Vradi0083s01200, Vradi0111s00330, Vradi08g05500, Vradi07g21990, Vradi02g08140, Vradi02g09730, Vradi04g09020, Vradi05g16570, Vradi06g05750, Vradi0155s00010, Vradi02g06630,
Vradi08g18310, Vradi08g01070, Vradi04g03400, Vradi05g18190, Vradi07g20250, Vradi03g04620, Vradi01g02500, Vradi08g02360, Vradi06g06370, Vradi08g13180, Vradi0023s00050, Vradi10g06330, Vradi0413s00010, Vradi03g09500, Vradi01g06970, Vradi05g14090, Vradi11g03260, Vradi05g10180, Vradi01g13240, Vradi01g07660, Vradi11g06520, Vradi04g05170, Vradi07g01500, Vradi05g15470, Vradi07g19430

Targets with a motif in a conserved element (359):
Vradi0007s00130, Vradi0007s02190, Vradi0007s02250, Vradi0043s00150, Vradi0043s00730, Vradi0043s00860, Vradi0048s00720, Vradi0070s00260, Vradi0083s00810, Vradi0083s01010, Vradi0083s01110, Vradi0083s01340, Vradi0086s00100, Vradi0086s00590, Vradi0100s00430, Vradi0100s00600, Vradi0108s00150, Vradi0122s00110, Vradi0133s00110, Vradi0146s00140, Vradi0153s00500, Vradi0154s00200, Vradi0154s00270, Vradi0158s00030, Vradi0158s00080,
Vradi0158s00370, Vradi0158s00610, Vradi0160s00270, Vradi0160s00340, Vradi0161s00100, Vradi0171s00070, Vradi0171s00080, Vradi0179s00130, Vradi0179s00370, Vradi0183s00180, Vradi01g00070, Vradi01g01560, Vradi01g01670, Vradi01g02370, Vradi01g03570, Vradi01g05050, Vradi01g05470, Vradi01g06180, Vradi01g06290, Vradi01g07580, Vradi01g08390, Vradi01g08730, Vradi01g08910, Vradi01g10450, Vradi01g10830,
Vradi01g10840, Vradi01g11240, Vradi01g11540, Vradi01g11960, Vradi01g14050, Vradi0214s00170, Vradi0222s00020, Vradi0227s00060, Vradi0234s00060, Vradi0238s00110, Vradi0238s00170, Vradi0246s00100, Vradi0246s00190, Vradi0252s00020, Vradi0253s00230, Vradi0268s00060, Vradi0270s00070, Vradi0273s00050, Vradi0273s00060, Vradi0292s00180, Vradi0293s00140, Vradi0294s00110, Vradi02g00050, Vradi02g01060, Vradi02g01690,
Vradi02g02350, Vradi02g03190, Vradi02g03220, Vradi02g03230, Vradi02g05250, Vradi02g05370, Vradi02g05500, Vradi02g05670, Vradi02g05980, Vradi02g06370, Vradi02g06540, Vradi02g06940, Vradi02g07420, Vradi02g08400, Vradi02g09570, Vradi02g09640, Vradi02g10810, Vradi02g11860, Vradi02g12060, Vradi02g12440, Vradi02g12480, Vradi02g12900, Vradi02g13920, Vradi02g14280, Vradi0303s00040,
Vradi0305s00100, Vradi0330s00030, Vradi0335s00040, Vradi0339s00010, Vradi0347s00110, Vradi03g00010, Vradi03g00950, Vradi03g01110, Vradi03g02660, Vradi03g03020, Vradi03g03460, Vradi03g04720, Vradi03g04760, Vradi03g04770, Vradi03g05160, Vradi03g05270, Vradi03g06590, Vradi03g08200, Vradi03g08620, Vradi03g08730, Vradi03g09430, Vradi03g10200, Vradi03g10280, Vradi03g10300, Vradi0428s00040,
Vradi0437s00020, Vradi0443s00080, Vradi0456s00020, Vradi04g00370, Vradi04g01270, Vradi04g01760, Vradi04g01960, Vradi04g02890, Vradi04g03020, Vradi04g04600, Vradi04g05500, Vradi04g05910, Vradi04g06940, Vradi04g07480, Vradi04g10140, Vradi04g10220, Vradi04g10830, Vradi0513s00010, Vradi0576s00010, Vradi05g00570, Vradi05g00880, Vradi05g00890, Vradi05g01370, Vradi05g01380, Vradi05g01580,
Vradi05g02080, Vradi05g02400, Vradi05g02830, Vradi05g02880, Vradi05g03040, Vradi05g03600, Vradi05g04110, Vradi05g04150, Vradi05g04540, Vradi05g04800, Vradi05g05010, Vradi05g05100, Vradi05g05150, Vradi05g05160, Vradi05g05740, Vradi05g05850, Vradi05g06110, Vradi05g07500, Vradi05g07590, Vradi05g07600, Vradi05g07750, Vradi05g08100, Vradi05g08340, Vradi05g08850, Vradi05g09740,
Vradi05g10390, Vradi05g10530, Vradi05g12120, Vradi05g13010, Vradi05g13660, Vradi05g13800, Vradi05g13860, Vradi05g14640, Vradi05g18030, Vradi05g18330, Vradi05g18630, Vradi05g18870, Vradi05g18950, Vradi05g19100, Vradi05g20240, Vradi05g20350, Vradi05g20590, Vradi05g22650, Vradi05g23140, Vradi05g23210, Vradi05g23470, Vradi06g02120, Vradi06g02880, Vradi06g02910, Vradi06g03570,
Vradi06g04770, Vradi06g05260, Vradi06g05320, Vradi06g05600, Vradi06g05850, Vradi06g06960, Vradi06g07140, Vradi06g07820, Vradi06g08780, Vradi06g09340, Vradi06g12170, Vradi06g12640, Vradi06g14060, Vradi06g14390, Vradi06g14400, Vradi06g14790, Vradi06g15010, Vradi07g01590, Vradi07g02160, Vradi07g02720, Vradi07g02830, Vradi07g03290, Vradi07g04910, Vradi07g06580, Vradi07g06980,
Vradi07g08740, Vradi07g11540, Vradi07g12890, Vradi07g13040, Vradi07g13080, Vradi07g14110, Vradi07g14960, Vradi07g15140, Vradi07g15170, Vradi07g15270, Vradi07g15370, Vradi07g15380, Vradi07g16080, Vradi07g16260, Vradi07g17060, Vradi07g17230, Vradi07g17260, Vradi07g17480, Vradi07g17800, Vradi07g18390, Vradi07g18400, Vradi07g18540, Vradi07g18700, Vradi07g18830, Vradi07g18850,
Vradi07g19020, Vradi07g19830, Vradi07g19980, Vradi07g22240, Vradi07g24430, Vradi07g24520, Vradi07g25760, Vradi07g26090, Vradi07g26180, Vradi07g27400, Vradi07g27700, Vradi07g27900, Vradi07g29600, Vradi07g29950, Vradi07g29960, Vradi07g30940, Vradi07g31160, Vradi07g31360, Vradi07g31380, Vradi08g00100, Vradi08g00750, Vradi08g01010, Vradi08g01410, Vradi08g01500, Vradi08g02760,
Vradi08g04950, Vradi08g05020, Vradi08g05150, Vradi08g06790, Vradi08g08020, Vradi08g09840, Vradi08g09910, Vradi08g10630, Vradi08g11360, Vradi08g11580, Vradi08g11810, Vradi08g11970, Vradi08g13730, Vradi08g14250, Vradi08g14400, Vradi08g15920, Vradi08g16440, Vradi08g16460, Vradi08g16580, Vradi08g16630, Vradi08g16940, Vradi08g17880, Vradi08g18430, Vradi08g19580, Vradi08g19820,
Vradi08g20380, Vradi08g20430, Vradi08g20660, Vradi08g20880, Vradi08g21470, Vradi08g21550, Vradi08g22100, Vradi08g23240, Vradi09g00380, Vradi09g01550, Vradi09g01580, Vradi09g01900, Vradi09g02810, Vradi09g03460, Vradi09g04850, Vradi09g06060, Vradi09g06370, Vradi09g07400, Vradi09g07490, Vradi09g07710, Vradi09g08110, Vradi09g08120, Vradi09g08280, Vradi09g09700, Vradi10g00670,
Vradi10g00810, Vradi10g03060, Vradi10g03950, Vradi10g04910, Vradi10g05460, Vradi10g05780, Vradi10g07290, Vradi10g09090, Vradi10g09550, Vradi10g09960, Vradi10g10760, Vradi10g11370, Vradi11g00910, Vradi11g01200, Vradi11g01260, Vradi11g02450, Vradi11g03060, Vradi11g03090, Vradi11g03140, Vradi11g04040, Vradi11g04530, Vradi11g04970, Vradi11g05780, Vradi11g06010, Vradi11g06490,
Vradi11g07870, Vradi11g08780, Vradi11g08840, Vradi11g10270, Vradi11g11070, Vradi11g11610, Vradi11g11800, Vradi11g11970, Vradi11g12260

Regulon: Vradi05g11960 targets
